AGORA2 Paeniclostridium sordellii E204: Heme synthesis
Organism: Paeniclostridium sordellii E204
5 reactions and 5 genes.
Reactions are grouped by the subsystem they have in other AGORA2 strains.

1. Coproporphyrinogen Oxidase (O2 Required), EC 1.3.3.3
   Coproporphyrinogen III + 2 H+ + O2 => 2 CO2 + 2 H2O + Protoporphyrinogen IX  (cytoplasm)
   Genes: Paeniclostridium_sordellii_E204__.RAST.CDS.1608
   Rhea 18260; KEGG R03220; MetaNetX MNXR96880

2. glutamate-1-semialdehyde aminotransferase, EC 5.4.3.8
   L-Glutamate 1-semialdehyde <=> 5-Amino-4-oxopentanoate  (cytoplasm)
   Genes: Paeniclostridium_sordellii_E204__.RAST.CDS.24
   MetaNetX MNXR2422

3. Porphobilinogen Synthase, EC 4.2.1.24
   2 5-Amino-4-oxopentanoate => 2 H2O + H+ + Porphobilinogen  (cytoplasm)
   Genes: Paeniclostridium_sordellii_E204__.RAST.CDS.23
   Rhea 24067; KEGG R00036; MetaNetX MNXR103095

4. Hydroxymethylbilane Synthase, EC 2.5.1.61, 4.3.1.8
   H2O + 4 Porphobilinogen => Hydroxymethylbilane + 4 Ammonium  (cytoplasm)
   Genes: Paeniclostridium_sordellii_E204__.RAST.CDS.21
   Rhea 13188; KEGG R00084; MetaNetX MNXR100658

5. Uroporphyrinogen-Iii Synthase, EC 4.2.1.75
   Hydroxymethylbilane => H2O + Uroporphyrinogen III  (cytoplasm)
   Genes: Paeniclostridium_sordellii_E204__.RAST.CDS.22
   KEGG R03165; MetaNetX MNXR105139